244292.6 (emmamglass/ProbioticsAndWomensHealth): Fatty acid elongation
Organism: Mycobacterium nebraskense
21 reactions and 96 genes.
The model file names no subsystems; reactions are grouped by the subsystem or pathway that their identifiers have in BiGG, VMH, KEGG or MetaCyc, so a group may be only a fragment of its pathway.
Identifiers like mchi:AN480_10865 are KEGG genes, often of other species, which seem to stand in for this genome's matching genes.

1. 3-ketoacyl-CoA thiolase (rxn19982_c), EC 2.3.1.16
   3-Oxododecanoyl-CoA + CoA <-> Acetyl-CoA + Decanoyl-CoA  (cytosol)
   Genes: mchi:AN480_10865 or mmal:CKJ54_05750 or mxe:MYXE_09880 or tsv:DSM104635_03035 or mia:OCU_07750 or mcb:Mycch_5590 or mav:MAV_3681 or mit:OCO_40490 or mao:MAP4_3178

2. Acetyl-Coa C-Acyltransferase, Putative / 3-Ketoacyl-Coa Thiolase, Putative (rxn19980_c), EC 2.3.1.16, 2.3.1.9
   Butyryl-CoA + Acetyl-CoA <-> 3-Oxohexanoyl-CoA + CoA  (cytosol)
   Genes: mmal:CKJ54_12135 or mchi:AN480_10865 or barc:AOA65_0022 or mfj:MFLOJ_50210 or mmal:CKJ54_05750 or mxe:MYXE_09880 or maqu:Maq22A_1p33710 or psuu:Psuf_093900 or tsv:DSM104635_03035 or mia:OCU_07750 or nno:NONO_c37230 or mmal:CKJ54_17915 or ase:ACPL_5738 or mcb:Mycch_5590 or mit:OCO_13530 or mnv:MNVI_07920 or mit:OCO_05460 or sjp:SJA_C1-02090 or myo:OEM_08590 or abs:AZOBR_p270122 or mkn:MKAN_08155 or mav:MAV_2557 or dgi:Desgi_0469 or abf:AMK58_22500 or fre:Franean1_3389 or bpc:BPTD_2517 or mav:MAV_3681 or mmal:CKJ54_06920 or mdr:MDOR_25270 or thk:CCZ27_15620 or mchi:AN480_08180 or bhz:ACR54_02418 or mit:OCO_40490 or mshg:MSG_04543 or bsol:FSW04_01990 or mav:MAV_2584 or reh:H16_A2148 or mshg:MSG_00442 or mao:MAP4_3178 or azt:TSH58p_01025 or mia:OCU_09120 or mid:MIP_00974 or pseq:AD006_32025 or mmal:CKJ54_12890 or fre:Franean1_2711

3. 3-Hydroxyacyl-Coa Dehydrogenase (C6:0) (rxn34734_c), EC 1.1.1.211, 1.1.1.35
   NADH + H+ + 3-Oxohexanoyl-CoA <-> NAD + (S)-Hydroxyhexanoyl-CoA  (cytosol)
   Genes: cbw:RR42_s3042 or mia:OCU_08540

4. Enoyl-Coa Hydratase (C6:0) (rxn34728_c), EC 4.2.1.-, 4.2.1.17, 4.2.1.74
   (S)-Hydroxyhexanoyl-CoA <-> (2E)-Hexenoyl-CoA + H2O  (cytosol)
   Genes: mye:AB431_01850 or mvq:MYVA_4022 or mrh:MycrhN_4172 or mit:OCO_35170 or myo:OEM_14500 or mchi:AN480_19710 or mia:OCU_33550 or psuu:Psuf_059200 or mmal:CKJ54_04445 or mav:MAV_2558 or mav:MAV_4499 or dex:HWD60_13890 or mav:MAV_0247 or mpa:MAP_1486c or mia:OCU_08540 or mav:MAV_2551 or mav:MAV_1283 or mia:OCU_13210 or mchi:AN480_18040 or mmal:CKJ54_02520 or mia:OCU_13250 or god:GKZ92_03765 or sok:D0B54_16600 or mav:MAV_4951 or mao:MAP4_4227 or mit:OCO_28130 or mavi:RC58_16325 or mit:OCO_09560 or mcht:MCHIJ_42380 or mpa:MAP_4136 or mpa:MAP_0683 or myo:OEM_11110 or mpa:MAP_3949c or mit:OCO_13830 or brl:BZG35_17530 or mmal:CKJ54_17920 or mchi:AN480_04935 or mit:OCO_31590 or mhad:B586_03625 or mfj:MFLOJ_41210 or myo:OEM_11120 or mxe:MYXE_24720 or mav:MAV_2954 or mfj:MFLOJ_05350 or mcb:Mycch_5592 or mia:OCU_17660 or spkc:KC8_16445 or fal:FRAAL4766

5. 3-ketoacyl-CoA thiolase (rxn19979_c), EC 2.3.1.155, 2.3.1.16
   3-Oxopalmitoyl-CoA + CoA <-> Acetyl-CoA + Myristoyl-CoA  (cytosol)
   Genes: mchi:AN480_10865 or mmal:CKJ54_05750 or mxe:MYXE_09880 or tsv:DSM104635_03035 or mia:OCU_07750 or mcb:Mycch_5590 or mav:MAV_3681 or mit:OCO_40490 or mao:MAP4_3178

6. Acetyl-Coa C-Acyltransferase, Putative / 3-Ketoacyl-Coa Thiolase, Putative (rxn19989_c), EC 2.3.1.16
   Acetyl-CoA + Hexanoyl-CoA <-> 3-Oxooctanoyl-CoA + CoA  (cytosol)
   Genes: mchi:AN480_10865 or mmal:CKJ54_05750 or mxe:MYXE_09880 or tsv:DSM104635_03035 or mia:OCU_07750 or mcb:Mycch_5590 or mav:MAV_3681 or mit:OCO_40490 or mao:MAP4_3178

7. 3-Hydroxyacyl-Coa Dehydrogenase (C8:0) (rxn34735_c), EC 1.1.1.211, 1.1.1.35
   NADH + H+ + 3-Oxooctanoyl-CoA <-> NAD + (S)-Hydroxyoctanoyl-CoA  (cytosol)
   Genes: cbw:RR42_s3042 or mia:OCU_08540

8. Enoyl-Coa Hydratase (C8:0) (rxn34729_c), EC 4.2.1.17, 4.2.1.74
   (S)-Hydroxyoctanoyl-CoA <-> (2E)-Octenoyl-CoA + H2O  (cytosol)
   Genes: mye:AB431_01850 or mvq:MYVA_4022 or mrh:MycrhN_4172 or mit:OCO_35170 or myo:OEM_14500 or mchi:AN480_19710 or mia:OCU_33550 or psuu:Psuf_059200 or mmal:CKJ54_04445 or mav:MAV_2558 or mav:MAV_4499 or dex:HWD60_13890 or mav:MAV_0247 or mpa:MAP_1486c or mia:OCU_08540 or mav:MAV_2551 or mav:MAV_1283 or mia:OCU_13210 or mchi:AN480_18040 or mmal:CKJ54_02520 or mia:OCU_13250 or god:GKZ92_03765 or sok:D0B54_16600 or mav:MAV_4951 or mao:MAP4_4227 or mit:OCO_28130 or mavi:RC58_16325 or mit:OCO_09560 or mcht:MCHIJ_42380 or mpa:MAP_4136 or mpa:MAP_0683 or myo:OEM_11110 or mpa:MAP_3949c or mit:OCO_13830 or brl:BZG35_17530 or mmal:CKJ54_17920 or mchi:AN480_04935 or mit:OCO_31590 or mhad:B586_03625 or mfj:MFLOJ_41210 or myo:OEM_11120 or mxe:MYXE_24720 or mav:MAV_2954 or mfj:MFLOJ_05350 or mcb:Mycch_5592 or mia:OCU_17660 or spkc:KC8_16445 or fal:FRAAL4766

9. 3-ketoacyl-CoA thiolase (rxn19986_c), EC 2.3.1.16
   3-Oxotetradecanoyl-CoA + CoA <-> Acetyl-CoA + Lauroyl-CoA  (cytosol)
   Genes: mchi:AN480_10865 or mmal:CKJ54_05750 or mxe:MYXE_09880 or tsv:DSM104635_03035 or mia:OCU_07750 or mcb:Mycch_5590 or mav:MAV_3681 or mit:OCO_40490 or mao:MAP4_3178

10. 3-ketoacyl-CoA thiolase (rxn19988_c), EC 2.3.1.16
   3-Oxodecanoyl-CoA + CoA <-> Acetyl-CoA + Octanoyl-CoA  (cytosol)
   Genes: mchi:AN480_10865 or mmal:CKJ54_05750 or mxe:MYXE_09880 or tsv:DSM104635_03035 or mia:OCU_07750 or mcb:Mycch_5590 or mav:MAV_3681 or mit:OCO_40490 or mao:MAP4_3178

11. 3-Hydroxyacyl-Coa Dehydrogenase (C16:0) (rxn34739_c), EC 1.1.1.211, 1.1.1.35
   NADH + H+ + 3-Oxopalmitoyl-CoA <-> NAD + (S)-3-Hydroxyhexadecanoyl-CoA  (cytosol)
   Genes: cbw:RR42_s3042 or mia:OCU_08540

12. Enoyl-Coa Hydratase (C16:0) (rxn34733_c), EC 4.2.1.17, 4.2.1.74
   (S)-3-Hydroxyhexadecanoyl-CoA <-> (2E)-Hexadecenoyl-CoA + H2O  (cytosol)
   Genes: mye:AB431_01850 or mvq:MYVA_4022 or mrh:MycrhN_4172 or mit:OCO_35170 or myo:OEM_14500 or mchi:AN480_19710 or mia:OCU_33550 or psuu:Psuf_059200 or mmal:CKJ54_04445 or mav:MAV_2558 or mav:MAV_4499 or dex:HWD60_13890 or mav:MAV_0247 or mpa:MAP_1486c or mia:OCU_08540 or mav:MAV_2551 or mav:MAV_1283 or mia:OCU_13210 or mchi:AN480_18040 or mmal:CKJ54_02520 or mia:OCU_13250 or god:GKZ92_03765 or sok:D0B54_16600 or mav:MAV_4951 or mao:MAP4_4227 or mit:OCO_28130 or mavi:RC58_16325 or mit:OCO_09560 or mcht:MCHIJ_42380 or mpa:MAP_4136 or mpa:MAP_0683 or myo:OEM_11110 or mpa:MAP_3949c or mit:OCO_13830 or brl:BZG35_17530 or mmal:CKJ54_17920 or mchi:AN480_04935 or mit:OCO_31590 or mhad:B586_03625 or mfj:MFLOJ_41210 or myo:OEM_11120 or mxe:MYXE_24720 or mav:MAV_2954 or mfj:MFLOJ_05350 or mcb:Mycch_5592 or mia:OCU_17660 or spkc:KC8_16445 or fal:FRAAL4766

13. 3-Hydroxyacyl-Coa Dehydrogenase (C10:0) (rxn34736_c), EC 1.1.1.211, 1.1.1.35
   NADH + H+ + 3-Oxodecanoyl-CoA <-> NAD + (S)-Hydroxydecanoyl-CoA  (cytosol)
   Genes: cbw:RR42_s3042

14. Enoyl-Coa Hydratase (C10:0) (rxn34730_c), EC 4.2.1.17, 4.2.1.74
   (S)-Hydroxydecanoyl-CoA <-> (2E)-Decenoyl-CoA + H2O  (cytosol)
   Genes: mye:AB431_01850 or mvq:MYVA_4022 or mrh:MycrhN_4172 or mit:OCO_35170 or myo:OEM_14500 or mchi:AN480_19710 or mia:OCU_33550 or psuu:Psuf_059200 or mmal:CKJ54_04445 or mav:MAV_2558 or mav:MAV_4499 or dex:HWD60_13890 or mav:MAV_0247 or mpa:MAP_1486c or mia:OCU_08540 or mav:MAV_2551 or mav:MAV_1283 or mia:OCU_13210 or mchi:AN480_18040 or mmal:CKJ54_02520 or mia:OCU_13250 or god:GKZ92_03765 or sok:D0B54_16600 or mav:MAV_4951 or mao:MAP4_4227 or mit:OCO_28130 or mavi:RC58_16325 or mit:OCO_09560 or mcht:MCHIJ_42380 or mpa:MAP_4136 or mpa:MAP_0683 or myo:OEM_11110 or mpa:MAP_3949c or mit:OCO_13830 or brl:BZG35_17530 or mmal:CKJ54_17920 or mchi:AN480_04935 or mit:OCO_31590 or mhad:B586_03625 or mfj:MFLOJ_41210 or myo:OEM_11120 or mxe:MYXE_24720 or mav:MAV_2954 or mfj:MFLOJ_05350 or mcb:Mycch_5592 or mia:OCU_17660 or spkc:KC8_16445 or fal:FRAAL4766

15. 3-Hydroxyacyl-Coa Dehydrogenase (C12:0) (rxn34737_c), EC 1.1.1.211, 1.1.1.35
   NADH + H+ + 3-Oxododecanoyl-CoA <-> NAD + (S)-3-Hydroxydodecanoyl-CoA  (cytosol)
   Genes: cbw:RR42_s3042 or mia:OCU_08540

16. Enoyl-Coa Hydratase (C12:0) (rxn34731_c), EC 4.2.1.17, 4.2.1.74
   (S)-3-Hydroxydodecanoyl-CoA <-> (2E)-Dodecenoyl-CoA + H2O  (cytosol)
   Genes: mye:AB431_01850 or mvq:MYVA_4022 or mrh:MycrhN_4172 or mit:OCO_35170 or myo:OEM_14500 or mchi:AN480_19710 or mia:OCU_33550 or psuu:Psuf_059200 or mmal:CKJ54_04445 or mav:MAV_2558 or mav:MAV_4499 or dex:HWD60_13890 or mav:MAV_0247 or mpa:MAP_1486c or mia:OCU_08540 or mav:MAV_2551 or mav:MAV_1283 or mia:OCU_13210 or mchi:AN480_18040 or mmal:CKJ54_02520 or mia:OCU_13250 or god:GKZ92_03765 or sok:D0B54_16600 or mav:MAV_4951 or mao:MAP4_4227 or mit:OCO_28130 or mavi:RC58_16325 or mit:OCO_09560 or mcht:MCHIJ_42380 or mpa:MAP_4136 or mpa:MAP_0683 or myo:OEM_11110 or mpa:MAP_3949c or mit:OCO_13830 or brl:BZG35_17530 or mmal:CKJ54_17920 or mchi:AN480_04935 or mit:OCO_31590 or mhad:B586_03625 or mfj:MFLOJ_41210 or myo:OEM_11120 or mxe:MYXE_24720 or mav:MAV_2954 or mfj:MFLOJ_05350 or mcb:Mycch_5592 or mia:OCU_17660 or spkc:KC8_16445 or fal:FRAAL4766

17. 3-Hydroxyacyl-Coa Dehydrogenase (C14:0) (rxn34738_c), EC 1.1.1.211, 1.1.1.35
   NADH + H+ + 3-Oxotetradecanoyl-CoA <-> NAD + (S)-3-Hydroxytetradecanoyl-CoA  (cytosol)
   Genes: cbw:RR42_s3042 or mia:OCU_08540

18. Enoyl-Coa Hydratase (C14:0) (rxn34732_c), EC 4.2.1.17, 4.2.1.74
   (S)-3-Hydroxytetradecanoyl-CoA <-> (2E)-Tetradecenoyl-CoA + H2O  (cytosol)
   Genes: mye:AB431_01850 or mvq:MYVA_4022 or mrh:MycrhN_4172 or mit:OCO_35170 or myo:OEM_14500 or mchi:AN480_19710 or mia:OCU_33550 or psuu:Psuf_059200 or mmal:CKJ54_04445 or mav:MAV_2558 or mav:MAV_4499 or dex:HWD60_13890 or mav:MAV_0247 or mpa:MAP_1486c or mia:OCU_08540 or mav:MAV_2551 or mav:MAV_1283 or mia:OCU_13210 or mchi:AN480_18040 or mmal:CKJ54_02520 or mia:OCU_13250 or god:GKZ92_03765 or sok:D0B54_16600 or mav:MAV_4951 or mao:MAP4_4227 or mit:OCO_28130 or mavi:RC58_16325 or mit:OCO_09560 or mcht:MCHIJ_42380 or mpa:MAP_4136 or mpa:MAP_0683 or myo:OEM_11110 or mpa:MAP_3949c or mit:OCO_13830 or brl:BZG35_17530 or mmal:CKJ54_17920 or mchi:AN480_04935 or mit:OCO_31590 or mhad:B586_03625 or mfj:MFLOJ_41210 or myo:OEM_11120 or mxe:MYXE_24720 or mav:MAV_2954 or mfj:MFLOJ_05350 or mcb:Mycch_5592 or mia:OCU_17660 or spkc:KC8_16445 or fal:FRAAL4766

19. (3S)-3-Hydroxyacyl-CoA hydro-lyase (rxn06216_c), EC 4.2.1.-, 4.2.1.134, 4.2.1.17
   (S)-3-Hydroxyacyl-CoA <-> H2O + trans-2-Enoyl-CoA  (cytosol)
   Genes: dex:HWD60_13890

20. (3R)-3-Hydroxyacyl-CoA:NADP+ oxidoreductase (rxn06038_c), EC 1.1.1.330, 1.1.1.36
   (R)-3-Hydroxyacyl-CoA + NADP <-> 3-Oxoacyl-CoA + NADPH + H+  (cytosol)
   Genes: rhd:R2APBS1_2658

21. Palmitoyl-Coa Deacylase (rxn20503_c), EC 3.1.2.2, 3.1.2.22
   H2O + Palmitoyl-CoA -> CoA + H+ + Palmitate  (cytosol)
   Genes: ote:Oter_2656

Genes: mye:AB431_01850, mvq:MYVA_4022, mrh:MycrhN_4172, mit:OCO_35170, myo:OEM_14500, mchi:AN480_19710, mia:OCU_33550, psuu:Psuf_059200, mmal:CKJ54_04445, mav:MAV_2558, mav:MAV_4499, dex:HWD60_13890, mav:MAV_0247, mpa:MAP_1486c, mia:OCU_08540, mav:MAV_2551, mav:MAV_1283, mia:OCU_13210, mchi:AN480_18040, mmal:CKJ54_02520, mia:OCU_13250, god:GKZ92_03765, sok:D0B54_16600, mav:MAV_4951, mao:MAP4_4227, mit:OCO_28130, mavi:RC58_16325, mit:OCO_09560, mcht:MCHIJ_42380, mpa:MAP_4136, mpa:MAP_0683, myo:OEM_11110, mpa:MAP_3949c, mit:OCO_13830, brl:BZG35_17530, mmal:CKJ54_17920, mchi:AN480_04935, mit:OCO_31590, mhad:B586_03625, mfj:MFLOJ_41210, myo:OEM_11120, mxe:MYXE_24720, mav:MAV_2954, mfj:MFLOJ_05350, mcb:Mycch_5592, mia:OCU_17660, spkc:KC8_16445, fal:FRAAL4766, mmal:CKJ54_12135, mchi:AN480_10865, barc:AOA65_0022, mfj:MFLOJ_50210, mmal:CKJ54_05750, mxe:MYXE_09880, maqu:Maq22A_1p33710, psuu:Psuf_093900, tsv:DSM104635_03035, mia:OCU_07750, nno:NONO_c37230, mmal:CKJ54_17915, ase:ACPL_5738, mcb:Mycch_5590, mit:OCO_13530, mnv:MNVI_07920, mit:OCO_05460, sjp:SJA_C1-02090, myo:OEM_08590, abs:AZOBR_p270122, mkn:MKAN_08155, mav:MAV_2557, dgi:Desgi_0469, abf:AMK58_22500, fre:Franean1_3389, bpc:BPTD_2517, mav:MAV_3681, mmal:CKJ54_06920, mdr:MDOR_25270, thk:CCZ27_15620, mchi:AN480_08180, bhz:ACR54_02418, mit:OCO_40490, mshg:MSG_04543, bsol:FSW04_01990, mav:MAV_2584, reh:H16_A2148, mshg:MSG_00442, mao:MAP4_3178, azt:TSH58p_01025, mia:OCU_09120, mid:MIP_00974, pseq:AD006_32025, mmal:CKJ54_12890, fre:Franean1_2711, cbw:RR42_s3042, rhd:R2APBS1_2658, ote:Oter_2656